Organism: Mycolicibacterium neworleansense. Proteins placed by automatic annotation (unreviewed entries).

Sub-pathway: prephenate from chorismate
Step 1 of 1: chorismate mutase (EC 5.4.99.5). Genes: BN2156_02306 (A0A0H5RMQ5)
  chorismate = prephenate [RHEA:13897]

Pathway: prephenate biosynthesis (metabolic intermediate biosynthesis) in Mycolicibacterium neworleansense.
